Organism: Capsicum annuum
Source: MapMan bin assignment (PLAZA 5.0)

Genes assigned to this bin (10):
CAN.G410.45, CAN.G1330.41, CAN.G1166.32, CAN.G1755.4, CAN.G309.14, CAN.G707.5, CAN.G1169.14, CAN.G1495.15, CAN.G900.46, CAN.G1495.17

MapMan bin: Protein homeostasis > ubiquitin-proteasome system > membrane-associated protein degradation > CDC48-NPL4-UFD1 chaperone complex > platform ATPase component CDC48
Identifier: 19.2.4.1.1
Parent bin: Protein homeostasis > ubiquitin-proteasome system > membrane-associated protein degradation > CDC48-NPL4-UFD1 chaperone complex
